MapMan bin: Protein biosynthesis > translation elongation > eEF1 aminoacyl-tRNA binding factor activity > aminoacyl-tRNA binding factor (eEF1A)
Species: Dioscorea dumetorum
Database: MapMan bin assignment (PLAZA 5.0)
Identifier: 17.5.1.1
Parent bin: Protein biosynthesis > translation elongation > eEF1 aminoacyl-tRNA binding factor activity

Genes assigned to this bin (6):
DDU174G0026, DDU256G0711, DDU270G0016, DDU274G0635, DDU550G0516, DDU550G0835
